β-caryophyllene biosynthesis

Organism: Triticum urartu
Source: WheataCyc enzyme list, placed on PMN pathways by enzyme name (computationally predicted pathway/genome database)

Reactions in order:
1. (2E,6E)-farnesyl diphosphate => (-)-β-elemene + diphosphate (EC 4.2.3; RXN-8432)
   no enzyme is linked to this step in the database
2. (2E,6E)-farnesyl diphosphate => α-humulene + diphosphate (EC 4.2.3.104; RXN-8415)
   enzyme: alpha-humulene synthase, encoded by TuG1812G0300000929.01, TuG1812G0200000150.01, TuG1812S0001167900.01, TuG1812G0400002924.01, TuG1812S0003373500.01, TuG1812G0200001407.01, TuG1812G0200001408.01, TuG1812G0100000130.01, TuG1812G0600000023.01
3. (2E,6E)-farnesyl diphosphate => (-)-β-caryophyllene + diphosphate (EC 4.2.3.57; RXN-8414)
   enzyme: caryophyllene synthase, encoded by TuG1812G0200000072.01, TuG1812G0200000492.01, TuG1812G0700001009.01
   enzyme: alpha-humulene synthase, encoded by TuG1812G0300000929.01, TuG1812G0200000150.01, TuG1812S0001167900.01, TuG1812G0400002924.01, TuG1812S0003373500.01, TuG1812G0200001407.01, TuG1812G0200001408.01, TuG1812G0100000130.01, TuG1812G0600000023.01
   follows step 1

Genes (12): TuG1812G0300000929.01, TuG1812G0200000150.01, TuG1812S0001167900.01, TuG1812G0400002924.01, TuG1812S0003373500.01, TuG1812G0200001407.01, TuG1812G0200001408.01, TuG1812G0100000130.01, TuG1812G0600000023.01, TuG1812G0200000072.01, TuG1812G0200000492.01, TuG1812G0700001009.01

Identifier: PWY-6275
Pathway class: Sesquiterpenoid Biosynthesis
Linked pathways: (2E,6E)-farnesyl diphosphate -> trans, trans-farnesyl diphosphate biosynthesis
Evidence in the reference record: experimental
References: PMID 18574142

Summary (from the reference record of this pathway):
beta-caryophyllene is bicyclic sesquiterpenoid found in the essential oils of Cannabis sativa, Clove and rosemary. The beta-caryophyllene is the first dietary cannabinoid approved by FDA. It selectively binds to the cannabinoid receptor type 1 (CB1) and (CB2). It is used in the treatment regimens of inflamation, pain, osteoporosis and atheroscelerosis [PMID 18574142]. (E)-BCP is identified as a functional nonpsychoactive CB2 receptor ligand in foodstuff and as a macrocyclic antiinflammatory cannabinoid in Cannabis [PMID 18574142]. As a component of clove oil extracted from syzigium, used in herbal medicine to treat pain, it is shown to posses aneasthetic activity [PMID 11482764]. Since it is extensively used as a fragrance chemical in food and cosmetics, its allergen potential was evaluated and shown that it rapidly oxidizes upon exposure to air and the caryophyllene oxide can be a mild skin allergen [PMID 16226832]. The enzyme that catalyzes the cyclization of FPP to form beta-caryophyllene has been characterized from a number of plant species included maize where it has been shown that this trait was lost and regained during cycles of domestication [PMID 18296628].
